Path2Models BMID000000141339: Benzoate degradation
Organism: Anolis carolinensis
3 reactions and 5 genes.
The model assigns no subsystems; reactions are grouped by the KEGG pathway of their KEGG reaction, so a group may be only a fragment of its pathway. Arrows are two-way because the pipeline did not curate directions.

- H2O + crotonoyl-CoA(4-) ⇌ (S)-3-hydroxybutanoyl-CoA(4-) in the intracellular. (S)-3-Hydroxybutanoyl-CoA hydro-lyase (EC 4.2.1.-, 4.2.1.116, 4.2.1.17, 4.2.1.55), encoded by hadha or ehhadh. KEGG R03026.
- H(+) + acetoacetyl-CoA(4-) + NADPH ⇌ (S)-3-hydroxybutanoyl-CoA(4-) + NADP(+) in the intracellular. (S)-3-Hydroxybutanoyl-CoA:NADP+ oxidoreductase (EC 1.1.1.157, 1.1.1.35), encoded by hadh or ehhadh. KEGG R01976.
- CoA + acetoacetyl-CoA(4-) ⇌ 2 acetyl-CoA(4-) in the intracellular. Acetyl-CoA:acetyl-CoA C-acetyltransferase (EC 2.3.1.16, 2.3.1.9), encoded by acat1 or acat2. KEGG R00238.